Organism: Liquorilactobacillus aquaticus DSM 21051. Proteins placed by automatic annotation (unreviewed entries).

Sub-pathway: UMP from uracil
Step 1 of 1: uracil phosphoribosyltransferase (EC 2.4.2.9). Genes: upp (FC19_GL001619, A0A0R2D0T8)
  UMP + diphosphate = 5-phospho-alpha-D-ribose 1-diphosphate + uracil [RHEA:13017]

Sub-pathway: UMP from uridine
Step 1 of 1: uridine/cytidine kinase (EC 2.7.1.48). Genes: udk (FC19_GL000771, A0A0R2CX68)
  cytidine + ATP = CMP + ADP + H(+) [RHEA:24674]
  uridine + ATP = UMP + ADP + H(+) [RHEA:16825]

Pathway: UMP biosynthesis via salvage pathway (pyrimidine metabolism) in Liquorilactobacillus aquaticus DSM 21051.
